Organism: Fragaria vesca
Source: MapMan bin assignment (PLAZA 5.0)

Genes assigned to this bin (1):
- FvH4_1g07230

MapMan bin: Nucleotide metabolism > pyrimidines > catabolism > cytidine deaminase
Identifier: 6.2.4.2
Parent bin: Nucleotide metabolism > pyrimidines > catabolism
